MapMan bin: Vesicle trafficking > post-Golgi trafficking > vesicle tethering > RAB-GTPase membrane association > RAB-GTPase geranylgeranyltransferase (RGT) complex
Species: Brassica rapa
Database: MapMan bin assignment (PLAZA 5.0)
Identifier: 22.3.4.4.1
Parent bin: Vesicle trafficking > post-Golgi trafficking > vesicle tethering > RAB-GTPase membrane association
Child terms with annotated genes: Vesicle trafficking > post-Golgi trafficking > vesicle tethering > RAB-GTPase membrane association > RAB-GTPase geranylgeranyltransferase (RGT) complex > subunit alpha (2); Vesicle trafficking > post-Golgi trafficking > vesicle tethering > RAB-GTPase membrane association > RAB-GTPase geranylgeranyltransferase (RGT) complex > accessory subunit (2)

Vesicle trafficking > post-Golgi trafficking > vesicle tethering > RAB-GTPase membrane association > RAB-GTPase geranylgeranyltransferase (RGT) complex > subunit alpha (2):
BraA01t01520Z, BraA03t14591Z

Vesicle trafficking > post-Golgi trafficking > vesicle tethering > RAB-GTPase membrane association > RAB-GTPase geranylgeranyltransferase (RGT) complex > accessory subunit (2):
- BraA05t22870Z
- BraA01t04432Z
